Organism: Neoasaia chiangmaiensis NBRC 101099, genome GCF_002005465.1 (Alphaproteobacteria); 7 of 10 orthologous groups of one pathway present.

- ThrA, Homoserine dehydrogenase (COG0460; EC 1.1.1.3): A0U93_RS10020 (WP_077807219.1, 436 aa)
- MetC, Cystathionine gamma-synthase (COG0626; EC 2.5.1.48): A0U93_RS03205 (WP_077808294.1, 411 aa), A0U93_RS05075 (WP_147151158.1, 395 aa)
- MET2, Homoserine O-acetyltransferase (COG2021; EC 2.3.1.31): A0U93_RS05795 (WP_077806507.1, 400 aa)
- MetE, Methionine synthase II (cobalamin-independent) (COG0620; EC 2.1.1.14): A0U93_RS00810 (WP_245824988.1, 126 aa), A0U93_RS09720 (WP_077808452.1, 342 aa)
- MetH1, Methionine synthase I (cobalamin-dependent), methyltransferase domain (COG0646; EC 2.1.1.13): A0U93_RS05640 (WP_077806480.1, 1168 aa)
- MetH2, Methionine synthase I, cobalamin-binding domain (COG1410; EC 2.1.1.13): A0U93_RS05640 (WP_077806480.1, 1168 aa)
- MetK, S-adenosylmethionine synthetase (COG0192; EC 2.5.1.6): A0U93_RS07330 (WP_077806761.1, 395 aa)
Not found in this genome: MetA (COG1897), MET17 (COG2873), MetK2 (COG1812)

Pathway or system: Methionine biosynthesis.
